Chromatin organisation > post-translational histone modification > histone lysine methylation > JmjC group histone demethylase activities > histone demethylase (PKDM9)
Lonicera japonica, MapMan bin assignment (PLAZA 5.0)

Identifier: 12.3.3.8.6
Parent bin: Chromatin organisation > post-translational histone modification > histone lysine methylation > JmjC group histone demethylase activities

Genes assigned to this bin (2):
- Lj2A16T73
- Lj9C473T12
